DNA damage response > base excision repair (BER) > apurinic/apyrimidinic (AP) endonuclease activities > AP-endonuclease (ARP)
Glycine max, MapMan bin assignment (MapMan store resource 533)

Identifier: 14.5.10.3
Parent bin: DNA damage response > base excision repair (BER) > apurinic/apyrimidinic (AP) endonuclease activities

Genes assigned to this bin (1):
- LOC100776653 (DNA-(apurinic or apyrimidinic site) endonuclease, chloroplastic)
